Organism: Burkholderia gladioli BSR3. Proteins placed by automatic annotation (unreviewed entries).

Other members. Genes: bgla_2g05780 (F2LIS8)

Pathway: carnitine biosynthesis (amine and polyamine biosynthesis) in Burkholderia gladioli BSR3.
